Fatty acid beta-oxidation in Octadecabacter arcticus 238

Class: Lipid metabolism. Proteins placed by automatic annotation (unreviewed entries).

Member: 3-hydroxyacyl-CoA dehydrogenase (EC 1.1.1.35). Genes: fadJ (OA238_c33070, M9RNG2)
  a (3S)-3-hydroxyacyl-CoA + NAD(+) = a 3-oxoacyl-CoA + NADH + H(+) [RHEA:22432]
